# Alanine, aspartate and glutamate metabolism - Methylibium sp. Pch-M
KEGG pathway metp00250
Organism: Methylibium sp. Pch-M (Prokaryotes > Bacteria > Betaproteobacteria > Methylibium)
Projected from a reference pathway through KEGG orthologs, so not all of it need apply to this organism.
Only part of this genome's gene assignments is listed here.
Class: Metabolism > Amino acid metabolism

## GABA (gamma-Aminobutyrate) shunt (module M00027, partly present)
Step 1: L-Glutamate => 4-Aminobutanoate. Reaction R00261.
Step 2: 4-Aminobutanoate <=> Succinate semialdehyde. 4-Aminobutanoate + 2-Oxoglutarate <=> Succinate semialdehyde + L-Glutamate (R01648, EC 2.6.1.19). Catalysed by 4-aminobutyrate aminotransferase: gabT (C1M51_18065). Alternatively: 4-Aminobutanoate + Pyruvate <=> Succinate semialdehyde + L-Alanine (R10178, EC 2.6.1.96). Catalysed by 4-aminobutyrate---pyruvate transaminase: C1M51_11040.
Step 3: Succinate semialdehyde => Succinate. Succinate semialdehyde + NAD+ + H2O <=> Succinate + NADH + H+ (R00713, EC 1.2.1.16). Catalysed by succinate-semialdehyde dehydrogenase / glutarate-semialdehyde dehydrogenase: C1M51_15670. Alternatively: Succinate semialdehyde + NADP+ + H2O <=> Succinate + NADPH + H+ (R00714, EC 1.2.1.16, 1.2.1.79). Catalysed by succinate-semialdehyde dehydrogenase / glutarate-semialdehyde dehydrogenase: C1M51_15670.

## Further reactions
  L-Glutamate <=> Ammonia + 2-Oxoglutarate. L-Glutamate + NAD+ + H2O <=> 2-Oxoglutarate + Ammonia + NADH + H+ (R00243, EC 1.4.1.3). Catalysed by glutamate dehydrogenase (NAD(P)+): C1M51_08605.
  L-Glutamate <=> Ammonia + 2-Oxoglutarate. L-Glutamate + NADP+ + H2O <=> 2-Oxoglutarate + Ammonia + NADPH + H+ (R00248, EC 1.4.1.13, 1.4.1.3). Catalysed by glutamate dehydrogenase (NAD(P)+): C1M51_08605; glutamate synthase (NADPH) large chain: C1M51_05130; glutamate synthase (NADPH) small chain: gltD (C1M51_05125).
  L-Glutamine + 2-Oxoglutarate => L-Glutamate. 2 L-Glutamate + NADP+ <=> L-Glutamine + 2-Oxoglutarate + NADPH + H+ (R00114, EC 1.4.1.13). Catalysed by glutamate synthase (NADPH) large chain: C1M51_05130; glutamate synthase (NADPH) small chain: gltD.
  L-Glutamate => L-Glutamine. ATP + L-Glutamate + Ammonia <=> ADP + Orthophosphate + L-Glutamine (R00253, EC 6.3.1.2). Catalysed by glutamine synthetase: glnT (C1M51_18060), C1M51_18110.
  L-Glutamine => Ammonia + L-Glutamate. L-Glutamine + H2O <=> L-Glutamate + Ammonia (R00256, EC 3.5.1.38, 6.3.5.5). Catalysed by carbamoyl-phosphate synthase large subunit: carB (C1M51_01960); carbamoyl-phosphate synthase small subunit: C1M51_01965; glutamin-(asparagin-)ase: C1M51_18050.
  L-Glutamine => Carbamoyl phosphate. 2 ATP + L-Glutamine + HCO3- + H2O <=> 2 ADP + Orthophosphate + L-Glutamate + Carbamoyl phosphate (R00575, EC 6.3.5.5). Catalysed by carbamoyl-phosphate synthase large subunit: carB; carbamoyl-phosphate synthase small subunit: C1M51_01965.
  L-Glutamine => D-Glucosamine 6-phosphate. L-Glutamine + D-Fructose 6-phosphate <=> L-Glutamate + D-Glucosamine 6-phosphate (R00768, EC 2.6.1.16). Catalysed by glutamine---fructose-6-phosphate transaminase (isomerizing): glmS (C1M51_11915).
  L-Glutamine => 5-Phosphoribosylamine. 5-Phosphoribosylamine + Diphosphate + L-Glutamate <=> L-Glutamine + 5-Phospho-alpha-D-ribose 1-diphosphate + H2O (R01072, EC 2.4.2.14). Catalysed by amidophosphoribosyltransferase: C1M51_16925.
  (S)-1-Pyrroline-5-carboxylate <=> L-Glutamate. (S)-1-Pyrroline-5-carboxylate + NAD+ + 2 H2O <=> L-Glutamate + NADH + H+ (R00707, EC 1.2.1.88). Catalysed by RHH-type transcriptional regulator, proline utilization regulon repressor / proline dehydrogenase / delta 1-pyrroline-5-carboxylate dehydrogenase: C1M51_08615.
  (S)-1-Pyrroline-5-carboxylate <=> L-Glutamate. (S)-1-Pyrroline-5-carboxylate + NADP+ + 2 H2O <=> L-Glutamate + NADPH + H+ (R00708, EC 1.2.1.88). Catalysed by RHH-type transcriptional regulator, proline utilization regulon repressor / proline dehydrogenase / delta 1-pyrroline-5-carboxylate dehydrogenase: C1M51_08615.
  L-Alanine <=> Pyruvate. L-Alanine + 2-Oxoglutarate <=> Pyruvate + L-Glutamate (R00258, EC 2.6.1.2). Catalysed by alanine-synthesizing transaminase: C1M51_00505.
  L-Alanine => Pyruvate. L-Alanine + Glyoxylate <=> Pyruvate + Glycine (R00369, EC 2.6.1.44). Catalysed by alanine-glyoxylate transaminase / serine-glyoxylate transaminase / serine-pyruvate transaminase: C1M51_05930.
  L-Aspartate => Oxaloacetate. L-Aspartate + H2O + Oxygen <=> Oxaloacetate + Ammonia + Hydrogen peroxide (R00357, EC 1.4.3.16). Catalysed by L-aspartate oxidase: C1M51_00450.
  L-Asparagine => L-Aspartate. L-Asparagine + H2O <=> L-Aspartate + Ammonia (R00485, EC 3.5.1.1, 3.5.1.38). Catalysed by L-asparaginase: C1M51_18300; glutamin-(asparagin-)ase: C1M51_18050.
  L-Aspartate => N6-(1,2-Dicarboxyethyl)-AMP. GTP + IMP + L-Aspartate <=> GDP + Orthophosphate + N6-(1,2-Dicarboxyethyl)-AMP (R01135, EC 6.3.4.4). Catalysed by adenylosuccinate synthase: C1M51_17685.
  N6-(1,2-Dicarboxyethyl)-AMP => Fumarate. N6-(1,2-Dicarboxyethyl)-AMP <=> Fumarate + AMP (R01083, EC 4.3.2.2). Catalysed by adenylosuccinate lyase: C1M51_08000.
  L-Aspartate => N-Carbamoyl-L-aspartate. Carbamoyl phosphate + L-Aspartate <=> Orthophosphate + N-Carbamoyl-L-aspartate (R01397, EC 2.1.3.2). Catalysed by aspartate carbamoyltransferase catalytic subunit: pyrB (C1M51_12655).
  L-Aspartate => N-(L-Arginino)succinate. ATP + L-Citrulline + L-Aspartate <=> AMP + Diphosphate + N-(L-Arginino)succinate (R01954, EC 6.3.4.5). Catalysed by argininosuccinate synthase: C1M51_04775.
  N-(L-Arginino)succinate => Fumarate. N-(L-Arginino)succinate <=> Fumarate + L-Arginine (R01086, EC 4.3.2.1). Catalysed by argininosuccinate lyase: argH (C1M51_02600).
